# Glyoxylate and dicarboxylate metabolism - Pseudomonas plecoglossicida
KEGG pathway ppj00630
Organism: Pseudomonas plecoglossicida (Prokaryotes > Bacteria > other Gammaproteobacteria > Pseudomonas)
Projected from a reference pathway through KEGG orthologs, so not all of it need apply to this organism.
Class: Metabolism > Carbohydrate metabolism

Glyoxylate cycle (module M00012, complete in this genome):
Step 1: Acetyl-CoA + Oxaloacetate <=> Citrate. Citrate + CoA <=> Acetyl-CoA + H2O + Oxaloacetate (R00351, EC 2.3.3.1). Catalysed by citrate synthase: RK21_00906.
Step 2: Citrate <=> cis-Aconitate. Citrate <=> cis-Aconitate + H2O (R01325, EC 4.2.1.3). Catalysed by aconitate hydratase: RK21_03318; aconitate hydratase 2 / 2-methylisocitrate dehydratase: RK21_03107.
Step 3: cis-Aconitate <=> Isocitrate. Isocitrate <=> cis-Aconitate + H2O (R01900, EC 4.2.1.3). Catalysed by aconitate hydratase: RK21_03318; aconitate hydratase 2 / 2-methylisocitrate dehydratase: RK21_03107.
Step 4: Isocitrate => Glyoxylate. Isocitrate <=> Succinate + Glyoxylate (R00479, EC 4.1.3.1). Catalysed by isocitrate/methylisocitrate lyase: RK21_00987.
Step 5: Acetyl-CoA + Glyoxylate <=> (S)-Malate. (S)-Malate + CoA <=> Acetyl-CoA + H2O + Glyoxylate (R00472, EC 2.3.3.9). Catalysed by malate synthase: RK21_01421, RK21_04662.
Step 6: (S)-Malate <=> Oxaloacetate. (S)-Malate + NAD+ <=> Oxaloacetate + NADH + H+ (R00342, EC 1.1.1.37). Catalysed by malate dehydrogenase: RK21_04358.

Further reactions:
  Acetyl-CoA => Acetoacetyl-CoA. 2 Acetyl-CoA <=> CoA + Acetoacetyl-CoA (R00238, EC 2.3.1.9). Catalysed by acetyl-CoA C-acetyltransferase: RK21_04420, RK21_00052, RK21_01413, RK21_03372, RK21_03210.
  (R)-3-Hydroxybutanoyl-CoA => Crotonoyl-CoA. (R)-3-Hydroxybutanoyl-CoA <=> Crotonoyl-CoA + H2O (R03027, EC 4.2.1.55). Catalysed by 3-hydroxybutyryl-CoA dehydratase: RK21_00595.
  2-Phosphoglycolate => Glycolate. 2-Phosphoglycolate + H2O <=> Glycolate + Orthophosphate (R01334, EC 3.1.3.18). Catalysed by phosphoglycolate phosphatase: RK21_04600, RK21_05181, RK21_03487.
  Glycolate + Oxygen <=> Glyoxylate + Hydrogen peroxide (R00475, EC 1.1.3.15). Catalysed by glycolate dehydrogenase FAD-linked subunit: RK21_01425; glycolate dehydrogenase FAD-binding subunit: RK21_01424; glycolate dehydrogenase iron-sulfur subunit: RK21_01423.
  Hydrogen peroxide => Oxygen. 2 Hydrogen peroxide <=> Oxygen + 2 H2O (R00009, EC 1.11.1.6). Catalysed by catalase: RK21_04535, RK21_02354, RK21_05203.
  Glycine => L-Serine. 5,10-Methylenetetrahydrofolate + Glycine + H2O <=> Tetrahydrofolate + L-Serine (R00945, EC 2.1.2.1). Catalysed by glycine hydroxymethyltransferase: RK21_04344, RK21_04701, RK21_02422.
  Hydroxypyruvate => D-Glycerate. D-Glycerate + NAD+ <=> Hydroxypyruvate + NADH + H+ (R01388, EC 1.1.1.29, 1.1.1.81). Catalysed by glycerate dehydrogenase: RK21_04186; glyoxylate/hydroxypyruvate/2-ketogluconate reductase: RK21_00092.
  Hydroxypyruvate => D-Glycerate. D-Glycerate + NADP+ <=> Hydroxypyruvate + NADPH + H+ (R01392, EC 1.1.1.79, 1.1.1.81). Catalysed by glyoxylate/hydroxypyruvate/2-ketogluconate reductase: RK21_00092.
  Glycine => Ammonia. Glycine + Tetrahydrofolate + NAD+ <=> 5,10-Methylenetetrahydrofolate + Ammonia + CO2 + NADH + H+ (R01221, EC 1.4.1.27). Catalysed by glycine cleavage system P protein (glycine dehydrogenase): RK21_04822, RK21_02423, RK21_03982; dihydrolipoyl dehydrogenase: RK21_00692, RK21_00913, RK21_05006; glycine cleavage system T protein (aminomethyltransferase): RK21_04825, RK21_02421, RK21_03985; glycine cleavage system H protein: RK21_04823, RK21_02424, RK21_03981.
  Glyoxylate => 2-Hydroxy-3-oxopropanoate. 2 Glyoxylate <=> 2-Hydroxy-3-oxopropanoate + CO2 (R00013, EC 4.1.1.47). Catalysed by tartronate-semialdehyde synthase: RK21_00808.
  Formate <=> CO2. Formate + NAD+ <=> H+ + CO2 + NADH (R00519, EC 1.17.1.9). Catalysed by formate dehydrogenase major subunit: RK21_04525, RK21_04526, RK21_03242; formate dehydrogenase iron-sulfur subunit: RK21_04524, RK21_03243; formate dehydrogenase subunit delta: RK21_03241; formate dehydrogenase subunit gamma: RK21_04523, RK21_03244.
  Glycolate <=> Glyoxylate. Glycolate + NADP+ <=> Glyoxylate + NADPH + H+ (R00465, EC 1.1.1.79). Catalysed by glyoxylate/hydroxypyruvate/2-ketogluconate reductase: RK21_00092.
  Glycolate => Glyoxylate. Glycolate + Acceptor <=> Glyoxylate + Reduced acceptor (R00476, EC 1.1.99.14). Catalysed by glycolate dehydrogenase FAD-linked subunit: RK21_01425; glycolate dehydrogenase FAD-binding subunit: RK21_01424; glycolate dehydrogenase iron-sulfur subunit: RK21_01423.
  Glycolate <=> Glyoxylate. Glycolate + NAD+ <=> Glyoxylate + NADH + H+ (R00717, EC 1.1.1.29). Catalysed by glycerate dehydrogenase: RK21_04186.
  L-Glutamate => L-Glutamine. ATP + L-Glutamate + Ammonia <=> ADP + Orthophosphate + L-Glutamine (R00253, EC 6.3.1.2). Catalysed by glutamine synthetase: RK21_04933, RK21_00697, RK21_04810, RK21_04811, RK21_05470, RK21_00600, RK21_01480, RK21_01895, RK21_02641.
  Hydroxypyruvate <=> 2-Hydroxy-3-oxopropanoate (R01394, EC 5.3.1.22). Catalysed by hydroxypyruvate isomerase: RK21_00807.
  D-Glycerate <=> 2-Hydroxy-3-oxopropanoate. D-Glycerate + NAD+ <=> 2-Hydroxy-3-oxopropanoate + NADH + H+ (R01745, EC 1.1.1.60). Catalysed by 2-hydroxy-3-oxopropionate reductase: RK21_00806.
  D-Glycerate <=> 2-Hydroxy-3-oxopropanoate. D-Glycerate + NADP+ <=> 2-Hydroxy-3-oxopropanoate + NADPH + H+ (R01747, EC 1.1.1.60). Catalysed by 2-hydroxy-3-oxopropionate reductase: RK21_00806.
  D-Glycerate => 2-Phospho-D-glycerate. D-Glycerate + ATP <=> 2-Phospho-D-glycerate + ADP (R08572, EC 2.7.1.165). Catalysed by glycerate 2-kinase: RK21_01930; glycerate 2-kinase: RK21_00805.
  Acetate => Acetyl-CoA. ATP + Acetate + CoA <=> AMP + Diphosphate + Acetyl-CoA (R00235, EC 6.2.1.1). Catalysed by acetyl-CoA synthetase: RK21_05877, RK21_00665, RK21_03212.
  (R,R)-Tartaric acid <=> Oxaloacetate. (R,R)-Tartaric acid <=> Oxaloacetate + H2O (R00339, EC 4.2.1.32). Catalysed by L(+)-tartrate dehydratase alpha subunit: RK21_02737; L(+)-tartrate dehydratase beta subunit: RK21_02738.
  4-Hydroxy-2-oxoglutarate <=> Pyruvate + Glyoxylate (R00470, EC 4.1.3.42). Catalysed by 2-dehydro-3-deoxyphosphogluconate aldolase / (4S)-4-hydroxy-2-oxoglutarate aldolase: RK21_03947.
  N-Formylderivatives => Formate. N-Formyl-L-glutamate + H2O <=> Formate + L-Glutamate (R00525, EC 3.5.1.68). Catalysed by N-formylglutamate deformylase: RK21_05488.
  N-Formylderivatives => Formate. 10-Formyltetrahydrofolate + H2O <=> Formate + Tetrahydrofolate (R00944, EC 3.5.1.10). Catalysed by formyltetrahydrofolate deformylase: RK21_04696, RK21_01374, RK21_00236.

Modules complete in this genome:
  Glyoxylate cycle (M00012)
  Glycine cleavage system (M00621)
